5-phospho-alpha-D-ribose 1-diphosphate biosynthesis in Galbitalea soli

Class: Metabolic intermediate biosynthesis. Proteins placed by automatic annotation (unreviewed entries).

Sub-pathway: 5-phospho-alpha-D-ribose 1-diphosphate from D-ribose 5-phosphate (route I)
Step 1 of 1: ribose-phosphate diphosphokinase (EC 2.7.6.1). Genes: prs (G3T37_05080, A0A7C9TQL5)
  D-ribose 5-phosphate + ATP = 5-phospho-alpha-D-ribose 1-diphosphate + AMP + H(+) [RHEA:15609]
